Organism: Kangiella spongicola. Proteins placed by automatic annotation (unreviewed entries).

Member: pyruvate, water dikinase (EC 2.7.9.2). Genes: DL796_11000 (A0A318D7I8)
  pyruvate + ATP + H2O = phosphoenolpyruvate + AMP + phosphate + 2 H(+) [RHEA:11364]
Member: triose-phosphate isomerase (EC 5.3.1.1). Genes: tpiA (DL796_02715, A0A318D4A5)
  D-glyceraldehyde 3-phosphate = dihydroxyacetone phosphate [RHEA:18585]
Member: phosphoenolpyruvate carboxykinase (ATP) (EC 4.1.1.49). Genes: pckA (DL796_05930, A0A318D1X6)
  oxaloacetate + ATP = phosphoenolpyruvate + ADP + CO2 [RHEA:18617]

Pathway: gluconeogenesis (carbohydrate biosynthesis) in Kangiella spongicola.
